IMP biosynthesis via salvage pathway in Paenibacillus lutimineralis

Class: Purine metabolism. Proteins placed by automatic annotation (unreviewed entries).

Sub-pathway: IMP from hypoxanthine
Step 1 of 1: hypoxanthine phosphoribosyltransferase (EC 2.4.2.8). Genes: hpt (EI981_00300, A0A3Q9I5F6)
  IMP + diphosphate = hypoxanthine + 5-phospho-alpha-D-ribose 1-diphosphate [RHEA:17973]
  GMP + diphosphate = guanine + 5-phospho-alpha-D-ribose 1-diphosphate [RHEA:25424]
